Pyruvate fermentation to lactate in Syrrhaptes paradoxus

Class: Fermentation. Proteins placed by automatic annotation (unreviewed entries).

Sub-pathway: (S)-lactate from pyruvate
Step 1 of 1: L-lactate dehydrogenase (EC 1.1.1.27). Genes: Ldhb (SYRPAR_R05651, A0A7L3B2C4), Ldha (SYRPAR_R11713, A0A7L3BD28)
  (S)-lactate + NAD(+) = pyruvate + NADH + H(+) [RHEA:23444]
